Pathway: Bacterial chemotaxis - Mesobacillus subterraneus
KEGG pathway msut02030
Organism: Mesobacillus subterraneus (Prokaryotes > Bacteria > Bacilli > Mesobacillus)
Genes are placed on KEGG's reference pathway by orthology. The organism may not use every step.
Class: Cellular Processes > Cell motility

Chemotaxis is the process by which cells sense chemical gradients in their environment and then move towards more favorable conditions. In chemotaxis, events at the receptors control autophosphorylation of the CheA histidine kinase, and the phosphohistidine is the substrate for the response regulator CheY, which catalyzes the transfer of the phosphoryl group to a conserved aspartate. The resulting CheY-P can interact with the switch mechanism in the motor. This interaction causes a change in behavior, such as in direction or speed of rotation of flagella.

[Interactions and regulation (reference wiring, genes placed by orthology)]
- LC048_12785 [cheA]/LC048_18740 [cheA] activates LC048_11920 [cheY]/LC048_12835 [cheY], LC048_12790 [cheB] and LC048_14215 [cheV] by phosphorylation.
- LC048_12790 [cheB] activates and inhibits LC048_05610 [mcp] group (LC048_05610 [mcp], LC048_05820 [mcp], LC048_14645 [mcp], LC048_17685 [mcp], LC048_18145 [mcp], LC048_18675 [mcp], LC048_18965 [mcp], LC048_20080 [mcp], LC048_21440 [mcp], LC048_24020 [mcp]) by demethylation.
- LC048_05610 [mcp] group activates the complex of LC048_05815 [cheW]/LC048_12780 [cheW] + LC048_12785 [cheA]/LC048_18740 [cheA].
- LC048_11920 [cheY]/LC048_12835 [cheY] acts indirectly on the complex of fliY + fliM + fliG.
- LC048_11920 [cheY]/LC048_12835 [cheY] dissociates from LC048_12775 [cheC].
- LC048_12775 [cheC] binds LC048_12770 [cheD].
- LC048_12770 [cheD] activates LC048_05610 [mcp] group.
- The complex of fliY + fliM + fliG acts indirectly on the complex of motA + motB.
- LC048_06500 [cheR] activates and inhibits LC048_05610 [mcp] group by methylation.
- fliY inhibits LC048_11920 [cheY]/LC048_12835 [cheY] by dephosphorylation.
- Dipeptide activates LC048_16690 [dppA].

[Genes]
- LC048_05610: methyl-accepting chemotaxis protein [K03406]
- LC048_05820: methyl-accepting chemotaxis protein [K03406]
- LC048_14645: methyl-accepting chemotaxis protein [K03406]
- LC048_17685: methyl-accepting chemotaxis protein [K03406]
- LC048_18145: methyl-accepting chemotaxis protein [K03406]
- LC048_18675: methyl-accepting chemotaxis protein [K03406]
- LC048_18965: methyl-accepting chemotaxis protein [K03406]
- LC048_20080: methyl-accepting chemotaxis protein [K03406]
- LC048_21440: methyl-accepting chemotaxis protein [K03406]
- LC048_24020: HAMP domain-containing methyl-accepting chemotaxis protein [K03406]
- LC048_16690: ABC transporter substrate-binding protein [K12368]
- LC048_12785: chemotaxis protein CheA [K03407; EC 2.7.13.3]
- LC048_18740: ATP-binding protein [K03407; EC 2.7.13.3]
- LC048_05815: chemotaxis protein CheW [K03408]
- LC048_12780: chemotaxis protein CheW [K03408]
- LC048_11920: response regulator [K03413]
- LC048_12835: response regulator [K03413]
- LC048_12775: chemotaxis protein CheC [K03410]
- LC048_12790: chemotaxis response regulator protein-glutamate methylesterase [K03412; EC 3.1.1.61, 3.5.1.44]
- LC048_14215: chemotaxis protein [K03415]
- LC048_12770: chemotaxis protein CheD [K03411; EC 3.5.1.44]
- LC048_06500: protein-glutamate O-methyltransferase CheR [K00575; EC 2.1.1.80]
- fliG (LC048_12900): flagellar motor switch protein FliG [K02410]
- fliM (LC048_12845): flagellar motor switch protein FliM [K02416]
- fliY (LC048_12840): flagellar motor switch phosphatase FliY [K02417]
- motA (LC048_17680): flagellar motor stator protein MotA [K02556]
- motB (LC048_17675): flagellar motor protein MotB [K02557]
